A KEGG organism pathway
Organism: Solanum dulcamara (climbing nightshade) (Eukaryotes > Plants > Eudicots > Nightshade family)
The steps and any description are KEGG's general ones. This genome's genes are matched to them by orthology.

Reactions:
- Dimethylallyl diphosphate + tRNA => tRNA containing 6-isopentenyladenosine. Dimethylallyl diphosphate + tRNA adenine <=> Diphosphate + tRNA containing 6-isopentenyladenosine (R01122, EC 2.5.1.75). Catalysed by tRNA dimethylallyltransferase: 129904278, 129870654.
- UDP-glucose + cis-Zeatin => O-beta-D-Glucopyranosyl-cis-zeatin + UDP. UDP-glucose + cis-Zeatin <=> UDP + O-beta-D-Glucopyranosyl-cis-zeatin (R07260, EC 2.4.1.215). Catalysed by cis-zeatin O-glucosyltransferase: 129876402, 129876445, 129876559, 129876583, 129900185, 129901220, 129903808, 129903810, 129903812, 129903815, 129904595, 129904596, 129877295, 129877431, 129869885, 129869886, 129870290, 129870320, 129870349, 129870422, 129880118, 129870462, 129870464, 129892590, 129893013, 129871311, 129871412, 129871443, 129871555, 129871753, 129871754, 129880940.
- Dimethylallyl diphosphate + AMP => N6-(delta2-Isopentenyl)-adenosine 5'-monophosphate. Dimethylallyl diphosphate + AMP <=> Diphosphate + N6-(delta2-Isopentenyl)-adenosine 5'-monophosphate (R04038, EC 2.5.1.27). Catalysed by adenylate dimethylallyltransferase (cytokinin synthase): 129870713, 129881754, 129874234, 129884924.
- N6-(delta2-Isopentenyl)-adenosine 5'-monophosphate => trans-Zeatin riboside monophosphate. N6-(delta2-Isopentenyl)-adenosine 5'-monophosphate + [Reduced NADPH---hemoprotein reductase] + Oxygen <=> trans-Zeatin riboside monophosphate + [Oxidized NADPH---hemoprotein reductase] + H2O (R08055). Catalysed by cytokinin trans-hydroxylase: 129873961, 129874135.
- Dihydrozeatin + UDP-glucose => UDP + Dihydrozeatin-O-glucoside. Dihydrozeatin + UDP-glucose <=> Dihydrozeatin-O-glucoside + UDP (R08076, EC 2.4.1.-). Catalysed by UDP-glucosyltransferase 73C: 129876239, 129876352, 129899356, 129901735, 129877493, 129881396.
- N6-(Delta2-Isopentenyl)-adenine => 3-Methyl-2-butenal + Adenine. N6-(Delta2-Isopentenyl)-adenine + H2O + Acceptor <=> Adenine + 3-Methyl-2-butenal + Reduced acceptor (R05708, EC 1.5.99.12). Catalysed by cytokinin dehydrogenase: 129887025, 129888293, 129889180, 129903460, 129877050, 129870481, 129870546.
- Dimethylallyl diphosphate + ATP => Isopentenyladenosine-5'-triphosphate. Dimethylallyl diphosphate + ATP <=> Isopentenyladenosine-5'-triphosphate + Diphosphate (R08051, EC 2.5.1.112). Catalysed by adenylate dimethylallyltransferase (cytokinin synthase): 129870713, 129881754, 129874234, 129884924.
- Isopentenyladenosine-5'-triphosphate => trans-Zeatin riboside triphosphate. Isopentenyladenosine-5'-triphosphate + [Reduced NADPH---hemoprotein reductase] + Oxygen <=> trans-Zeatin riboside triphosphate + [Oxidized NADPH---hemoprotein reductase] + H2O (R08053). Catalysed by cytokinin trans-hydroxylase: 129873961, 129874135.
- Isopentenyladenosine-5'-diphosphate => trans-Zeatin riboside diphosphate. Isopentenyladenosine-5'-diphosphate + [Reduced NADPH---hemoprotein reductase] + Oxygen <=> trans-Zeatin riboside diphosphate + [Oxidized NADPH---hemoprotein reductase] + H2O (R08054). Catalysed by cytokinin trans-hydroxylase: 129873961, 129874135.
- Dimethylallyl diphosphate + ADP => Isopentenyladenosine-5'-diphosphate. Dimethylallyl diphosphate + ADP <=> Isopentenyladenosine-5'-diphosphate + Diphosphate (R08052, EC 2.5.1.112). Catalysed by adenylate dimethylallyltransferase (cytokinin synthase): 129870713, 129881754, 129874234, 129884924.

Name of this pathway: Zeatin biosynthesis - Solanum dulcamara (climbing nightshade)
KEGG pathway sdul00908
Class: Metabolism > Metabolism of terpenoids and polyketides

Zeatin is a member of the cytokinin family, a class of phytohormones involved in various processes of growth and development in plants. Most abundant cytokinins are adenine-type, where the N6 position of adenine is substituted with an isoprenoid, such as in zeatin, or an aromatic side chain, such as in kinetin. Zeatin can be synthesized in two different pathways: the tRNA pathway and the AMP pathway. In the tRNA pathway zeatin is a recycled product of isopentenylated tRNAs. In the AMP pathway zeatin is synthesized from an isopentenyl donor, dimethylallyl diphosphate (DMAPP), and AMP, ADP, or ATP by isopentenyltransferases. After synthesis cytokinins can be glucosylated.
